Selenocysteinyl-tRNA(Sec) biosynthesis in Rousettus aegyptiacus

Class: Aminoacyl-tRNA biosynthesis. Proteins placed by automatic annotation (unreviewed entries).

Sub-pathway: L-seryl-tRNA(Sec) from L-serine and tRNA(Sec)
Step 1 of 1: serine--tRNA ligase (EC 6.1.1.11). Genes: HJG63_017170 (A0A7J8BHH3), HJG63_017169 (A0A7J8CL96)
  tRNA(Ser) + L-serine + ATP = L-seryl-tRNA(Ser) + AMP + diphosphate + H(+) [RHEA:12292]
  tRNA(Sec) + L-serine + ATP = L-seryl-tRNA(Sec) + AMP + diphosphate + H(+) [RHEA:42580]
Step 1 of 1: serine--tRNA ligase (EC 6.1.1.11). Genes: HJG63_017170 (A0A7J8BGS4), HJG63_017169 (A0A7J8CL90)
  tRNA(Sec) + L-serine + ATP = L-seryl-tRNA(Sec) + AMP + diphosphate + H(+) [RHEA:42580]
  tRNA(Ser) + L-serine + ATP = L-seryl-tRNA(Ser) + AMP + diphosphate + H(+) [RHEA:12292]

Sub-pathway: selenocysteinyl-tRNA(Sec) from L-seryl-tRNA(Sec) (archaeal/eukaryal route)
Step 2 of 2: O-phospho-L-seryl-tRNA(Sec):L-selenocysteinyl-tRNA synthase (EC 2.9.1.2). Genes: HJG63_017372 (A0A7J8EA28)
  O-phospho-L-seryl-tRNA(Sec) + selenophosphate + H2O = L-selenocysteinyl-tRNA(Sec) + 2 phosphate [RHEA:25041]

Not placed at a step:
Other members. Genes: HJG63_017170 (A0A7J8BGB6)
